Pathway: Riboflavin metabolism - Conchiformibius steedae
KEGG pathway cste00740
Organism: Conchiformibius steedae (Prokaryotes > Bacteria > Betaproteobacteria > Conchiformibius)
Projected from a reference pathway through KEGG orthologs, so not all of it need apply to this organism.
Class: Metabolism > Metabolism of cofactors and vitamins

Riboflavin biosynthesis, plants and bacteria, GTP => riboflavin/FMN/FAD (module M00125, partly present):
1. GTP => 2,5-Diamino-6-(5-phospho-D-ribosylamino)pyrimidin-4(3H)-one. GTP + 4 H2O <=> Formate + 2,5-Diamino-6-(5-phospho-D-ribosylamino)pyrimidin-4(3H)-one + 2 Orthophosphate (R00425, EC 3.5.4.25). Catalysed by GTP cyclohydrolase II: ribA (H3L98_03425); 3,4-dihydroxy 2-butanone 4-phosphate synthase / GTP cyclohydrolase II: ribB (H3L98_08065).
2. 2,5-Diamino-6-(5-phospho-D-ribosylamino)pyrimidin-4(3H)-one => 5-Amino-6-(5'-phosphoribosylamino)uracil. 2,5-Diamino-6-(5-phospho-D-ribosylamino)pyrimidin-4(3H)-one + H2O <=> 5-Amino-6-(5'-phosphoribosylamino)uracil + Ammonia (R03459, EC 3.5.4.26). Catalysed by diaminohydroxyphosphoribosylaminopyrimidine deaminase / 5-amino-6-(5-phosphoribosylamino)uracil reductase: ribD (H3L98_06210).
3. 5-Amino-6-(5'-phosphoribosylamino)uracil => 5-Amino-6-(5'-phospho-D-ribitylamino)uracil. 5-Amino-6-(5'-phospho-D-ribitylamino)uracil + NADP+ <=> 5-Amino-6-(5'-phosphoribosylamino)uracil + NADPH + H+ (R03458, EC 1.1.1.193). Catalysed by diaminohydroxyphosphoribosylaminopyrimidine deaminase / 5-amino-6-(5-phosphoribosylamino)uracil reductase: ribD.
4. 5-Amino-6-(5'-phospho-D-ribitylamino)uracil => 5-Amino-6-(1-D-ribitylamino)uracil. Reaction R07280. No gene is listed for this step.
5. New starting compound: D-Ribulose 5-phosphate => L-3,4-Dihydroxybutan-2-one 4-phosphate. D-Ribulose 5-phosphate <=> L-3,4-Dihydroxybutan-2-one 4-phosphate + Formate (R07281, EC 4.1.99.12). Catalysed by 3,4-dihydroxy 2-butanone 4-phosphate synthase / GTP cyclohydrolase II: ribB.
6. 5-Amino-6-(1-D-ribitylamino)uracil + L-3,4-Dihydroxybutan-2-one 4-phosphate => 6,7-Dimethyl-8-(D-ribityl)lumazine. 5-Amino-6-(1-D-ribitylamino)uracil + L-3,4-Dihydroxybutan-2-one 4-phosphate <=> 6,7-Dimethyl-8-(D-ribityl)lumazine + 2 H2O + Orthophosphate (R04457, EC 2.5.1.78). Catalysed by 6,7-dimethyl-8-ribityllumazine synthase: H3L98_10135.
7. 6,7-Dimethyl-8-(D-ribityl)lumazine => Riboflavin. 2 6,7-Dimethyl-8-(D-ribityl)lumazine <=> Riboflavin + 5-Amino-6-(1-D-ribitylamino)uracil (R00066, EC 2.5.1.9). Catalysed by riboflavin synthase: H3L98_04045.
8. Riboflavin => FMN. ATP + Riboflavin <=> ADP + FMN (R00549, EC 2.7.1.26). Catalysed by riboflavin kinase / FMN adenylyltransferase: ribF (H3L98_00860).
9. FMN => FAD. ATP + FMN <=> Diphosphate + FAD (R00161, EC 2.7.7.2). Catalysed by riboflavin kinase / FMN adenylyltransferase: ribF.

Further reactions:
* FMN => Reduced FMN. Reduced FMN + NAD+ <=> FMN + NADH + H+ (R05705, EC 1.5.1.36). Catalysed by flavin reductase (NADH): hpaC (H3L98_10765).
* Dimethylallyl phosphate + Reduced FMN => Prenylated FMNH2. Dimethylallyl phosphate + Reduced FMN <=> Prenylated FMNH2 + Orthophosphate (R11225, EC 2.5.1.129). Catalysed by flavin prenyltransferase: H3L98_05625.
* FMN => Reduced FMN. Reduced FMN + NADP+ <=> FMN + NADPH + H+ (R05706, EC 1.5.1.38). Catalysed by FMN reductase (NADPH): nfsA (H3L98_06020).
* Riboflavin => Reduced riboflavin. Reduced riboflavin + NAD+ <=> Riboflavin + NADH + H+ (R09750, EC 1.5.1.36). Catalysed by flavin reductase (NADH): hpaC.
* FAD => FADH2. FADH2 + NAD+ <=> FAD + NADH + H+ (R09748, EC 1.5.1.36). Catalysed by flavin reductase (NADH): hpaC.
* Dimethylallyl diphosphate => Dimethylallyl phosphate. Dimethylallyl diphosphate + H2O <=> Dimethylallyl phosphate + Orthophosphate (R12896, EC 3.6.1.-). Catalysed by ADP-ribose diphosphatase: H3L98_07510.

Compounds on the reference map, across all species:
FAD; GTP; FMN; D-Ribulose 5-phosphate; Dimethylallyl diphosphate; Riboflavin; Ribitol; Reduced riboflavin; 5-Amino-6-(5'-phosphoribosylamino)uracil; 2,5-Diamino-6-(5-phospho-D-ribosylamino)pyrimidin-4(3H)-one; FADH2; Prenol; Lumichrome; Reduced FMN; Dimethylbenzimidazole; 6,7-Dimethyl-8-(D-ribityl)lumazine; 5-Amino-6-(5'-phospho-D-ribitylamino)uracil; 5-Amino-6-(1-D-ribitylamino)uracil; 7-Hydroxy-6-methyl-8-ribityllumazine; L-3,4-Dihydroxybutan-2-one 4-phosphate; 2-Amino-5-formylamino-6-(5-phospho-D-ribosylamino)pyrimidin-4(3H)-one; 2,5-Diamino-6-(5-phospho-D-ribitylamino)pyrimidin-4(3H)-one; Dimethylallyl phosphate; Prenylated FMNH2

Related pathways:
* Pentose phosphate pathway; Pentose and glucuronate interconversions; Purine metabolism; Porphyrin metabolism; Terpenoid backbone biosynthesis
